Plant reproduction > flowering > flowering modulation > FRI-C transcription effector complex > component FES1
Chenopodium quinoa, MapMan bin assignment (MapMan store resource 546)

Identifier: 28.1.3.4.4
Parent bin: Plant reproduction > flowering > flowering modulation > FRI-C transcription effector complex

Genes assigned to this bin (6):
aur62003603-ra aur62014852-ra aur62017047-ra aur62017914-ra aur62021535-ra aur62039650-ra
